Carbohydrate-active enzymes of one genome, by CAZy family (locus or protein name [GenBank protein]).
Glycoside Hydrolases (GH) in 16 proteins; GlycosylTransferases (GT) in 18 proteins; Carbohydrate Esterases (CE) in 1 proteins; Carbohydrate-Binding Modules (CBM) in 3 proteins

GH1 (1): A3L14_09740 [ASJ13150.1]
GH4 (1): A3L14_09730 [ASJ13149.1]
GH13 (2): A3L14_00190 [ASJ11397.1]; A3L14_10420 [ASJ13269.1]
GH57 (5): A3L14_00520 [ASJ11460.1]; A3L14_00935 [ASJ11540.1]; A3L14_09715 [ASJ13146.1]; A3L14_03000 [ASJ11917.1]; A3L14_01020 [ASJ11556.1]
GH65 (1): A3L14_04400 [ASJ12169.1]
GH122 (1): A3L14_10875 [ASJ13349.1]
GH130 (1): A3L14_09135 [ASJ13038.1]
GH176 (1): A3L14_09130 [ASJ13037.1]
GH191 (1): A3L14_06075 [ASJ12484.1]
GT2 (7): A3L14_09985 [ASJ13192.1]; A3L14_06315 [ASJ12529.1]; A3L14_00430 [ASJ11442.1]; A3L14_01120 [ASJ11575.1]; A3L14_05570 [ASJ12392.1]; A3L14_01605 [ASJ11660.1]; A3L14_01115 [ASJ11574.1]
GT4 (4): A3L14_04435 [ASJ12176.1]; A3L14_00435 [ASJ11443.1]; A3L14_04340 [ASJ12157.1]; A3L14_08580 [ASJ12937.1]
GT5 (1): A3L14_00965 [ASJ11546.1]
GT35 (1): A3L14_03555 [ASJ12016.1]
GT55 (1): A3L14_03245 [ASJ11963.1]
GT66 (2): A3L14_06640 [ASJ12582.1]; A3L14_01205 [ASJ11590.1]
GT81 (1): A3L14_09115 [ASJ13034.1]
GTnc (1): A3L14_06620 [ASJ12578.1]
CE14 (1): A3L14_09725 [ASJ13148.1]
CBM48+CBM34+GH13 (1): A3L14_00955 [ASJ11544.1]
CBM48+GH13 (1): A3L14_05815 [ASJ12437.1]

The entry described above is Thermococcus thioreducens OGL-20P.